Pathway: C5-Branched dibasic acid metabolism - Malaciobacter marinus
KEGG pathway amar00660
Organism: Malaciobacter marinus (Prokaryotes > Bacteria > Campylobacterota > Malaciobacter)
Projected from a reference pathway through KEGG orthologs, so not all of it need apply to this organism.
Class: Metabolism > Carbohydrate metabolism

Isoleucine biosynthesis, pyruvate => 2-oxobutanoate (module M00535, partly present)
1. Pyruvate => (R)-2-Methylmalate. Reaction R07399. No gene is listed for this step.
2. (R)-2-Methylmalate <=> 2-Methylmaleate. (R)-2-Methylmalate <=> 2-Methylmaleate + H2O (R03896, EC 4.2.1.35). Catalysed by 3-isopropylmalate/(R)-2-methylmalate dehydratase large subunit: leuC (AMRN_0236); 3-isopropylmalate/(R)-2-methylmalate dehydratase small subunit: leuD (AMRN_1137).
3. 2-Methylmaleate <=> D-erythro-3-Methylmalate. 2-Methylmaleate + H2O <=> D-erythro-3-Methylmalate (R03898, EC 4.2.1.35). Catalysed by 3-isopropylmalate/(R)-2-methylmalate dehydratase large subunit: leuC; 3-isopropylmalate/(R)-2-methylmalate dehydratase small subunit: leuD.
4. D-erythro-3-Methylmalate <=> 2-Oxobutanoate. 2-Oxobutanoate + CO2 + NADH + H+ <=> D-erythro-3-Methylmalate + NAD+ (R00994, EC 1.1.1.85). Catalysed by 3-isopropylmalate dehydrogenase: leuB (AMRN_1138).

Further reactions
* Pyruvate => (S)-2-Acetolactate. (S)-2-Acetolactate + CO2 <=> 2 Pyruvate (R00226, EC 2.2.1.6). Catalysed by acetolactate synthase I/II/III large subunit: ilvI (AMRN_1445), als (AMRN_2395); acetolactate synthase I/III small subunit: ilvH (AMRN_1444).
* L-threo-3-Methylaspartate <=> L-Glutamate (R00262, EC 5.4.99.1). Catalysed by methylaspartate mutase sigma subunit: gmuS (AMRN_1554); methylaspartate mutase epsilon subunit: gmuE (AMRN_1555).
* L-erythro-3-Methylmalyl-CoA <=> 2-Methylfumaryl-CoA. L-erythro-3-Methylmalyl-CoA <=> 2-Methylfumaryl-CoA + H2O (R05076, EC 4.2.1.148). Catalysed by 2-methylfumaryl-CoA hydratase: AMRN_1288.
* Itaconate <=> Itaconyl-CoA. ATP + Itaconate + CoA <=> ADP + Orthophosphate + Itaconyl-CoA (R02404, EC 6.2.1.5). Catalysed by succinyl-CoA synthetase alpha subunit: sucD (AMRN_2398); succinyl-CoA synthetase beta subunit: sucC (AMRN_2397).
